Organism: Arabidopsis lyrata
Source: PlantRegMap
Method: promoter motif matches that lie in conserved elements or pass the FunTFBS conservation filter

Targets with a functional binding site (FunTFBS) (82):
320567, 331550, 336050, 358729, 359035, 472743, 472744, 473159, 474388, 476038, 476570, 476571, 476963, 477964, 477994, 479015, 479057, 479639, 479989, 480636, 480637, 480865, 480914, 481030, 481152,
481279, 482183, 482372, 482846, 483324, 483386, 483683, 485710, 485748, 485867, 487448, 489943, 490316, 490436, 490495, 491224, 491646, 492104, 494045, 494098, 495700, 497154, 497166, 887586, 895038,
897209, 901436, 902531, 904239, 905653, 909840, 911120, 915793, 921284, 923017, 923651, 928156, 928483, 928539, 928875, 930151, 931993, 931999, 932001, 932008, 932206, 934830, 938592, 939941, 942945,
943542, 943606, 943869, 944275, 945268, 947855, 950270

Targets with a motif in a conserved element (231):
491000, 940009, 483969, 312599, 488410, 927270, 346453, 924047, 485412, 475810, 482011, 926613, 912598, 489192, 471399, 482807, 918805, 483270, 488891, 489994, 943062, 487803, 934124, 314037, 477974,
492274, 933950, 496269, 496967, 938326, 946545, 940670, 888770, 939482, 930748, 486992, 931939, 470597, 899620, 479245, 893360, 346451, 889734, 946473, 891234, 951503, 950087, 945603, 482548, 940745,
316389, 471398, 483092, 926296, 329738, 316069, 935117, 946724, 931131, 945969, 923204, 484195, 937924, 483603, 496546, 479215, 476856, 478286, 333664, 919164, 895488, 922159, 915377, 951257, 493732,
935625, 940793, 495409, 480508, 484550, 482783, 484136, 952276, 890214, 949390, 951505, 916479, 476701, 357626, 483803, 332601, 476200, 489440, 326948, 908032, 930655, 331786, 470596, 490579, 488851,
908078, 485594, 922353, 342565, 917563, 494585, 935623, 471329, 943609, 495312, 927169, 491382, 472218, 927007, 488176, 939900, 480191, 893017, 943624, 918289, 928336, 941387, 905917, 485604, 920522,
346455, 492939, 493897, 928964, 927290, 493949, 926567, 487481, 932872, 481204, 319438, 493576, 496285, 488789, 921003, 481065, 488152, 492054, 488471, 493067, 927190, 496564, 917815, 488211, 345344,
926315, 493122, 487306, 946845, 939856, 930439, 909505, 314128, 480175, 316181, 490872, 908599, 945520, 312922, 948136, 928508, 329490, 921244, 897524, 487656, 950366, 950365, 945441, 932059, 927902,
923649, 489848, 923310, 496649, 943791, 950130, 492309, 941476, 486206, 491950, 935619, 486205, 485066, 949413, 488823, 478975, 938484, 887794, 939865, 926848, 482594, 941855, 471202, 939592, 346452,
490588, 889865, 935009, 482933, 357610, 920458, 923155, 491486, 487009, 353917, 478737, 473229, 494617, 495242, 496965, 944141, 352054, 492298, 494579, 947904, 887599, 485023, 487451, 496492, 476131,
496659, 932873, 922906, 936415, 913866, 472972

Regulon: 476884 targets
